Organism: Erwinia psidii. Proteins placed by automatic annotation (unreviewed entries).

Sub-pathway: UMP from uridine
Step 1 of 1: uridine/cytidine kinase (EC 2.7.1.48). Genes: udk (EB241_00325, A0A3N6TX10)
  cytidine + ATP = CMP + ADP + H(+) [RHEA:24674]
  uridine + ATP = UMP + ADP + H(+) [RHEA:16825]

Sub-pathway: uracil from uridine (phosphorylase route)
Step 1 of 1: uridine phosphorylase (EC 2.4.2.3); pyrimidine-nucleoside phosphorylase (EC 2.4.2.2). Genes: EB241_18780 (A0A3N6RV26)
  uridine + phosphate = alpha-D-ribose 1-phosphate + uracil [RHEA:24388]

Sub-pathway: UMP from uracil
Step 1 of 1: uracil phosphoribosyltransferase (EC 2.4.2.9). Genes: upp (EB241_01930, A0A3N6S558)
  UMP + diphosphate = 5-phospho-alpha-D-ribose 1-diphosphate + uracil [RHEA:13017]

Pathway: UMP biosynthesis via salvage pathway (pyrimidine metabolism) in Erwinia psidii.
